A KEGG organism pathway
Organism: Gemella sanguinis (Prokaryotes > Bacteria > Bacilli > Gemella)
The steps and any description are KEGG's general ones. This genome's genes are matched to them by orthology.
Only part of this genome's gene assignments is listed here.

Reaction sequence 1 (genes listed for only part of it)
Step 1: 5-(2-Hydroxyethyl)-4-methylthiazole => 4-Methyl-5-(2-phosphooxyethyl)thiazole. ATP + 5-(2-Hydroxyethyl)-4-methylthiazole <=> ADP + 4-Methyl-5-(2-phosphooxyethyl)thiazole (R04448, EC 2.7.1.50). Catalysed by hydroxyethylthiazole kinase: thiM (FOC50_06475).
Step 2: New starting compound: 4-Amino-5-hydroxymethyl-2-methylpyrimidine => 4-Amino-2-methyl-5-(phosphooxymethyl)pyrimidine. ATP + 4-Amino-5-hydroxymethyl-2-methylpyrimidine <=> ADP + 4-Amino-2-methyl-5-(phosphooxymethyl)pyrimidine (R03471, EC 2.7.1.49). Catalysed by hydroxymethylpyrimidine/phosphomethylpyrimidine kinase: thiD (FOC50_06470).
Step 3: 4-Amino-2-methyl-5-(phosphooxymethyl)pyrimidine => 4-Amino-5-hydroxymethyl-2-methylpyrimidine diphosphate. ATP + 4-Amino-2-methyl-5-(phosphooxymethyl)pyrimidine <=> ADP + 4-Amino-5-hydroxymethyl-2-methylpyrimidine diphosphate (R04509, EC 2.7.4.7). Catalysed by hydroxymethylpyrimidine/phosphomethylpyrimidine kinase: thiD.
Step 4: 4-Amino-5-hydroxymethyl-2-methylpyrimidine diphosphate + 4-Methyl-5-(2-phosphooxyethyl)thiazole => Thiamin monophosphate. Reaction R03223.

Further reactions
Adenylyl-[sulfur-carrier protein] => Thiocarboxy-[sulfur-carrier protein]. [Enzyme]-S-sulfanylcysteine + Adenylyl-[sulfur-carrier protein] + Reduced acceptor <=> AMP + Thiocarboxy-[sulfur-carrier protein] + [Enzyme]-cysteine + Acceptor (R07461, EC 2.8.1.4). Catalysed by tRNA uracil 4-sulfurtransferase: thiI (FOC50_00015).
Thiamin monophosphate => Thiamine. Thiamin monophosphate + H2O <=> Thiamine + Orthophosphate (R02135, EC 3.1.3.100). Catalysed by ribosome biogenesis GTPase / thiamine phosphate phosphatase: rsgA (FOC50_07880).
Thiamine => Thiamin diphosphate. ATP + Thiamine <=> AMP + Thiamin diphosphate (R00619, EC 2.7.6.2). Catalysed by thiamine pyrophosphokinase: FOC50_07890.
Thiamin diphosphate => Thiamin monophosphate. Thiamin diphosphate + H2O <=> Thiamin monophosphate + Orthophosphate (R00615, EC 3.6.1.-). Catalysed by ribosome biogenesis GTPase / thiamine phosphate phosphatase: rsgA.
Thiamine => 4-Amino-5-hydroxymethyl-2-methylpyrimidine + 5-(2-Hydroxyethyl)-4-methylthiazole. Thiamine + H2O <=> 4-Amino-5-hydroxymethyl-2-methylpyrimidine + 5-(2-Hydroxyethyl)-4-methylthiazole + H+ (R02133, EC 3.5.99.2). Catalysed by thiaminase (transcriptional activator TenA): tenA (FOC50_06465).
4-Amino-5-aminomethyl-2-methylpyrimidine => 4-Amino-5-hydroxymethyl-2-methylpyrimidine. 4-Amino-5-aminomethyl-2-methylpyrimidine + H2O <=> 4-Amino-5-hydroxymethyl-2-methylpyrimidine + Ammonia (R09993, EC 3.5.99.2). Catalysed by thiaminase (transcriptional activator TenA): tenA.

This pathway is Thiamine metabolism - Gemella sanguinis.
KEGG pathway gsa00730
Class: Metabolism > Metabolism of cofactors and vitamins

Modules complete in this genome
Thiamine salvage pathway, HMP/HET => TMP (M00899)
